# Tryptophan metabolism - Streptobacillus moniliformis
KEGG pathway smf00380
Organism: Streptobacillus moniliformis (Prokaryotes > Bacteria > Fusobacteriota > Streptobacillus)
Derived from the reference map by orthology, which does not show that the pathway is active here.
Class: Metabolism > Amino acid metabolism

Reactions
* (Indol-3-yl)acetamide => Indole-3-acetate. (Indol-3-yl)acetamide + H2O <=> Indole-3-acetate + Ammonia (R03096, EC 3.5.1.4). Catalysed by amidase: Smon_0612.
* 2-Oxoadipate => Glutaryl-CoA. 2-Oxoadipate + CoA + NAD+ <=> Glutaryl-CoA + CO2 + NADH + H+ (R01933, EC 1.2.1.-). Catalysed by dihydrolipoyl dehydrogenase: Smon_1215.
* Acetoacetyl-CoA => Acetyl-CoA. 2 Acetyl-CoA <=> CoA + Acetoacetyl-CoA (R00238, EC 2.3.1.9). Catalysed by acetyl-CoA C-acetyltransferase: Smon_1292.

Compounds on the reference map, across all species
Acetyl-CoA; L-Tryptophan; Anthranilate; 2-Oxoadipate; L-Kynurenine; Indolepyruvate; Acetoacetyl-CoA; Tryptamine; Indole; Glutaryl-CoA; 3-Hydroxyanthranilate; Indole-3-acetaldehyde; 5-Hydroxy-L-tryptophan; Serotonin; Crotonoyl-CoA; Indole-3-acetate; Indole-3-ethanol; N-Acetylserotonin; 7,8-Dihydroxykynurenate; (S)-3-Hydroxybutanoyl-CoA; 7,8-Dihydro-7,8-dihydroxykynurenate; 4-(2-Aminophenyl)-2,4-dioxobutanoate; Melatonin; 4-Hydroxy-2-quinolinecarboxylic acid; 2-Aminophenol; 2-Aminophenoxazin-3-one; N-Acetylisatin; 2-Aminomuconate; N-Acetylindoxyl; Xanthurenic acid; (Indol-3-yl)acetamide; L-Formylkynurenine; 2,3-Dihydroxyindole; Indole-3-acetaldehyde oxime; 3-Indoleacetonitrile; 3-Hydroxy-L-kynurenine; (Indol-3-yl)glycolaldehyde; gamma-Oxalocrotonate; 2-Formylaminobenzaldehyde; Quinolinate; 2-Aminomuconate semialdehyde; 2-Amino-3-carboxymuconate semialdehyde; 5-Hydroxyindoleacetaldehyde; 5-Hydroxyindoleacetate; 3-Hydroxykynurenamine; 4,8-Dihydroxyquinoline; 5-Hydroxykynurenamine; 4,6-Dihydroxyquinoline; Cinnavalininate; 5-(3'-Carboxy-3'-oxopropenyl)-4,6-dihydroxypicolinate; Formyl-N-acetyl-5-methoxykynurenamine; 6-Hydroxymelatonin; 3-Methylindolepyruvate; 4-(2-Amino-3-hydroxyphenyl)-2,4-dioxobutanoate; 5-Hydroxyindolepyruvate; Formyl-5-hydroxykynurenamine; 5-Hydroxy-N-formylkynurenine; 5-Hydroxykynurenine; 4-(2-Amino-5-hydroxyphenyl)-2,4-dioxobutanoate; Formylanthranilate; 5-(2'-Formylethyl)-4,6-dihydroxypicolinate; 5-(2'-Carboxyethyl)-4,6-dihydroxypicolinate; 5-(3'-Carboxy-3'-oxopropyl)-4,6-dihydroxypicolinate; Indoxyl; 5-Methoxytryptamine; 5-Methoxyindoleacetate; 6-Hydroxykynurenate; 8-Methoxykynurenate; 3-Methoxyanthranilate; 5-Hydroxyindoleacetylglycine; 3-Methyldioxyindole; 2-Formaminobenzoylacetate; Glucobrassicin; N-Methylserotonin; N-Methyltryptamine; Skatole; Picolinic acid; Indolylmethylthiohydroximate; Indolylmethyl-desulfoglucosinolate; S-(Indolylmethylthiohydroximoyl)-L-cysteine; N-Hydroxyl-tryptamine; (R)-(Indol-3-yl)lactate; 2-Oxoindole-3-acetate; Didemethylasterriquinone D

Related pathways
* Glycolysis / Gluconeogenesis; Phenylalanine, tyrosine and tryptophan biosynthesis; Nicotinate and nicotinamide metabolism
